Regulon: Glyma.12G063800 targets (part 4 of 6)
Species: Glycine max
Database: PlantRegMap
Method: promoter scan with the factor's binding motif, no further support

Genes with the motif in their promoter, continued:
Glyma.10G192800, Glyma.10G192900, Glyma.10G193700, Glyma.10G193900, Glyma.10G194700, Glyma.10G194800, Glyma.10G195200, Glyma.10G196400, Glyma.10G197100, Glyma.10G198200, Glyma.10G198900, Glyma.10G199000, Glyma.10G199300, Glyma.10G200000, Glyma.10G200200, Glyma.10G200500, Glyma.10G201200, Glyma.10G201500, Glyma.10G202000, Glyma.10G202300, Glyma.10G202500, Glyma.10G203000, Glyma.10G203200, Glyma.10G203600, Glyma.10G203900,
Glyma.10G204200, Glyma.10G204600, Glyma.10G204700, Glyma.10G204800, Glyma.10G205600, Glyma.10G205900, Glyma.10G206000, Glyma.10G206100, Glyma.10G206700, Glyma.10G206800, Glyma.10G206900, Glyma.10G207200, Glyma.10G207800, Glyma.10G207900, Glyma.10G208100, Glyma.10G208400, Glyma.10G208600, Glyma.10G209100, Glyma.10G209800, Glyma.10G211400, Glyma.10G212100, Glyma.10G212300, Glyma.10G212400, Glyma.10G212700, Glyma.10G212800,
Glyma.10G213200, Glyma.10G213400, Glyma.10G214000, Glyma.10G215100, Glyma.10G215400, Glyma.10G215500, Glyma.10G215700, Glyma.10G216800, Glyma.10G217200, Glyma.10G218400, Glyma.10G219900, Glyma.10G220000, Glyma.10G220100, Glyma.10G220600, Glyma.10G221100, Glyma.10G221400, Glyma.10G221700, Glyma.10G222000, Glyma.10G222200, Glyma.10G224100, Glyma.10G224600, Glyma.10G225100, Glyma.10G225200, Glyma.10G225400, Glyma.10G225500,
Glyma.10G226000, Glyma.10G226700, Glyma.10G226900, Glyma.10G229000, Glyma.10G230200, Glyma.10G231200, Glyma.10G231300, Glyma.10G231600, Glyma.10G231800, Glyma.10G233400, Glyma.10G233800, Glyma.10G234100, Glyma.10G234200, Glyma.10G234300, Glyma.10G234400, Glyma.10G236800, Glyma.10G236900, Glyma.10G237000, Glyma.10G237200, Glyma.10G237400, Glyma.10G238100, Glyma.10G238200, Glyma.10G238700, Glyma.10G239200, Glyma.10G239600,
Glyma.10G239900, Glyma.10G240300, Glyma.10G241200, Glyma.10G241300, Glyma.10G241900, Glyma.10G242500, Glyma.10G242600, Glyma.10G242800, Glyma.10G243000, Glyma.10G243300, Glyma.10G243400, Glyma.10G244600, Glyma.10G245600, Glyma.10G246200, Glyma.10G246500, Glyma.10G246700, Glyma.10G246800, Glyma.10G247700, Glyma.10G247800, Glyma.10G249200, Glyma.10G249300, Glyma.10G249500, Glyma.10G250100, Glyma.10G250600, Glyma.10G251100,
Glyma.10G251200, Glyma.10G251300, Glyma.10G252000, Glyma.10G253300, Glyma.10G254100, Glyma.10G254300, Glyma.10G254700, Glyma.10G255000, Glyma.10G255400, Glyma.10G255600, Glyma.10G256200, Glyma.10G256400, Glyma.10G256700, Glyma.10G257000, Glyma.10G257600, Glyma.10G257800, Glyma.10G258300, Glyma.10G258400, Glyma.10G258700, Glyma.10G258900, Glyma.10G259000, Glyma.10G259200, Glyma.10G259300, Glyma.10G259500, Glyma.10G259900,
Glyma.10G260300, Glyma.10G260700, Glyma.10G261400, Glyma.10G262000, Glyma.10G262900, Glyma.10G263000, Glyma.10G264100, Glyma.10G264600, Glyma.10G266000, Glyma.10G267300, Glyma.10G267700, Glyma.10G268500, Glyma.10G269400, Glyma.10G269700, Glyma.10G270300, Glyma.10G270700, Glyma.10G271000, Glyma.10G271100, Glyma.10G272800, Glyma.10G273900, Glyma.10G274200, Glyma.10G275000, Glyma.10G275300, Glyma.10G275800, Glyma.10G276400,
Glyma.10G276600, Glyma.10G278200, Glyma.10G278800, Glyma.10G279600, Glyma.10G279900, Glyma.10G280000, Glyma.10G282800, Glyma.10G283000, Glyma.10G283800, Glyma.10G284300, Glyma.10G284400, Glyma.10G285500, Glyma.10G285800, Glyma.10G285900, Glyma.10G286200, Glyma.10G286300, Glyma.10G286800, Glyma.10G288300, Glyma.10G288400, Glyma.10G289900, Glyma.10G290900, Glyma.10G291900, Glyma.10G292100, Glyma.10G292500, Glyma.10G294300,
Glyma.10G294900, Glyma.10G295100, Glyma.10G295400, Glyma.10G295600, Glyma.10G296000, Glyma.10G296200, Glyma.10G296600, Glyma.10G296700, Glyma.10G297600, Glyma.10G297900, Glyma.10G298300, Glyma.10G298500, Glyma.10G298600, Glyma.10G298900, Glyma.11G000500, Glyma.11G000900, Glyma.11G002500, Glyma.11G003200, Glyma.11G004000, Glyma.11G004300, Glyma.11G004600, Glyma.11G005500, Glyma.11G007200, Glyma.11G007900, Glyma.11G008000,
Glyma.11G008300, Glyma.11G010900, Glyma.11G012500, Glyma.11G013200, Glyma.11G014300, Glyma.11G014600, Glyma.11G015600, Glyma.11G017100, Glyma.11G018200, Glyma.11G018400, Glyma.11G018800, Glyma.11G018900, Glyma.11G019300, Glyma.11G019500, Glyma.11G019700, Glyma.11G020100, Glyma.11G020300, Glyma.11G020500, Glyma.11G020600, Glyma.11G020800, Glyma.11G021000, Glyma.11G021700, Glyma.11G022700, Glyma.11G023200, Glyma.11G024000,
Glyma.11G024400, Glyma.11G024700, Glyma.11G024900, Glyma.11G025200, Glyma.11G026400, Glyma.11G026500, Glyma.11G026800, Glyma.11G027000, Glyma.11G027200, Glyma.11G027300, Glyma.11G028500, Glyma.11G028800, Glyma.11G029300, Glyma.11G029900, Glyma.11G030100, Glyma.11G031200, Glyma.11G031400, Glyma.11G032000, Glyma.11G032100, Glyma.11G034000, Glyma.11G034100, Glyma.11G035100, Glyma.11G035200, Glyma.11G035800, Glyma.11G036700,
Glyma.11G037100, Glyma.11G038900, Glyma.11G039100, Glyma.11G039400, Glyma.11G039600, Glyma.11G039800, Glyma.11G039900, Glyma.11G040100, Glyma.11G040400, Glyma.11G041300, Glyma.11G042400, Glyma.11G042900, Glyma.11G044000, Glyma.11G044100, Glyma.11G044700, Glyma.11G045100, Glyma.11G045800, Glyma.11G046100, Glyma.11G046200, Glyma.11G046900, Glyma.11G047200, Glyma.11G047700, Glyma.11G047800, Glyma.11G048600, Glyma.11G049100,
Glyma.11G049200, Glyma.11G049900, Glyma.11G050000, Glyma.11G050100, Glyma.11G050600, Glyma.11G050900, Glyma.11G051400, Glyma.11G051500, Glyma.11G051600, Glyma.11G051700, Glyma.11G052000, Glyma.11G052200, Glyma.11G052500, Glyma.11G052600, Glyma.11G052700, Glyma.11G053300, Glyma.11G054200, Glyma.11G054300, Glyma.11G054400, Glyma.11G054600, Glyma.11G055200, Glyma.11G055900, Glyma.11G057100, Glyma.11G057200, Glyma.11G057900,
Glyma.11G058500, Glyma.11G059200, Glyma.11G060100, Glyma.11G060900, Glyma.11G061000, Glyma.11G062200, Glyma.11G063300, Glyma.11G063600, Glyma.11G063800, Glyma.11G064700, Glyma.11G065700, Glyma.11G066900, Glyma.11G068300, Glyma.11G068700, Glyma.11G068900, Glyma.11G070000, Glyma.11G071500, Glyma.11G072000, Glyma.11G072600, Glyma.11G073000, Glyma.11G073600, Glyma.11G074200, Glyma.11G074600, Glyma.11G076600, Glyma.11G077500,
Glyma.11G077800, Glyma.11G079100, Glyma.11G079300, Glyma.11G079500, Glyma.11G079700, Glyma.11G079800, Glyma.11G082100, Glyma.11G082300, Glyma.11G082800, Glyma.11G083000, Glyma.11G083300, Glyma.11G084400, Glyma.11G085000, Glyma.11G085400, Glyma.11G086400, Glyma.11G086500, Glyma.11G088000, Glyma.11G088200, Glyma.11G088300, Glyma.11G089100, Glyma.11G089300, Glyma.11G090600, Glyma.11G091200, Glyma.11G091300, Glyma.11G092100,
Glyma.11G092700, Glyma.11G093200, Glyma.11G094300, Glyma.11G095600, Glyma.11G095700, Glyma.11G095800, Glyma.11G096000, Glyma.11G096700, Glyma.11G097000, Glyma.11G097600, Glyma.11G098500, Glyma.11G098700, Glyma.11G099000, Glyma.11G099100, Glyma.11G099200, Glyma.11G100800, Glyma.11G101500, Glyma.11G101600, Glyma.11G101700, Glyma.11G101900, Glyma.11G102300, Glyma.11G103800, Glyma.11G104100, Glyma.11G104500, Glyma.11G105400,
Glyma.11G105900, Glyma.11G108300, Glyma.11G108500, Glyma.11G109700, Glyma.11G110200, Glyma.11G110400, Glyma.11G110800, Glyma.11G112100, Glyma.11G112300, Glyma.11G112500, Glyma.11G113300, Glyma.11G113500, Glyma.11G113600, Glyma.11G114400, Glyma.11G114700, Glyma.11G115900, Glyma.11G117100, Glyma.11G117700, Glyma.11G118600, Glyma.11G119200, Glyma.11G119900, Glyma.11G120100, Glyma.11G120600, Glyma.11G120700, Glyma.11G121900,
Glyma.11G123100, Glyma.11G123300, Glyma.11G123600, Glyma.11G123800, Glyma.11G125400, Glyma.11G125900, Glyma.11G126000, Glyma.11G127300, Glyma.11G127500, Glyma.11G128000, Glyma.11G128500, Glyma.11G129400, Glyma.11G130300, Glyma.11G131300, Glyma.11G131600, Glyma.11G131800, Glyma.11G133100, Glyma.11G133200, Glyma.11G133800, Glyma.11G135200, Glyma.11G135400, Glyma.11G136300, Glyma.11G136900, Glyma.11G137000, Glyma.11G137100,
Glyma.11G137200, Glyma.11G138500, Glyma.11G139100, Glyma.11G139200, Glyma.11G140500, Glyma.11G141500, Glyma.11G141600, Glyma.11G143600, Glyma.11G143800, Glyma.11G143900, Glyma.11G144300, Glyma.11G145300, Glyma.11G145600, Glyma.11G145900, Glyma.11G146200, Glyma.11G146300, Glyma.11G147600, Glyma.11G147700, Glyma.11G148900, Glyma.11G149100, Glyma.11G149200, Glyma.11G149300, Glyma.11G149400, Glyma.11G149800, Glyma.11G149900,
Glyma.11G151000, Glyma.11G151700, Glyma.11G152200, Glyma.11G152300, Glyma.11G152600, Glyma.11G153000, Glyma.11G155400, Glyma.11G155500, Glyma.11G156400, Glyma.11G156700, Glyma.11G157200, Glyma.11G159800, Glyma.11G160400, Glyma.11G161300, Glyma.11G161400, Glyma.11G161500, Glyma.11G163700, Glyma.11G164100, Glyma.11G164400, Glyma.11G167100, Glyma.11G167200, Glyma.11G167300, Glyma.11G167600, Glyma.11G167900, Glyma.11G168100,
Glyma.11G168700, Glyma.11G168800, Glyma.11G169900, Glyma.11G171500, Glyma.11G172000, Glyma.11G172500, Glyma.11G173000, Glyma.11G174900, Glyma.11G175000, Glyma.11G175200, Glyma.11G175600, Glyma.11G175700, Glyma.11G176100, Glyma.11G176300, Glyma.11G176700, Glyma.11G177700, Glyma.11G177800, Glyma.11G177900, Glyma.11G178900, Glyma.11G179000, Glyma.11G179800, Glyma.11G180000, Glyma.11G180100, Glyma.11G181400, Glyma.11G181500,
Glyma.11G182000, Glyma.11G183200, Glyma.11G183600, Glyma.11G183900, Glyma.11G184000, Glyma.11G184100, Glyma.11G184300, Glyma.11G184800, Glyma.11G185300, Glyma.11G186400, Glyma.11G187500, Glyma.11G187600, Glyma.11G189500, Glyma.11G190000, Glyma.11G190900, Glyma.11G191000, Glyma.11G191200, Glyma.11G191900, Glyma.11G192600, Glyma.11G192700, Glyma.11G193200, Glyma.11G193400, Glyma.11G193700, Glyma.11G196200, Glyma.11G196300,
Glyma.11G196400, Glyma.11G197300, Glyma.11G197800, Glyma.11G198900, Glyma.11G200200, Glyma.11G200400, Glyma.11G200600, Glyma.11G200800, Glyma.11G200900, Glyma.11G201100, Glyma.11G202700, Glyma.11G202800, Glyma.11G202900, Glyma.11G203400, Glyma.11G204500, Glyma.11G204700, Glyma.11G204800, Glyma.11G205600, Glyma.11G206600, Glyma.11G206800, Glyma.11G207000, Glyma.11G207400, Glyma.11G207500, Glyma.11G207700, Glyma.11G207800,
Glyma.11G209400, Glyma.11G209500, Glyma.11G209700, Glyma.11G210000, Glyma.11G211200, Glyma.11G211500, Glyma.11G212100, Glyma.11G213300, Glyma.11G214000, Glyma.11G214700, Glyma.11G215200, Glyma.11G215400, Glyma.11G216600, Glyma.11G217200, Glyma.11G217500, Glyma.11G217900, Glyma.11G218100, Glyma.11G219500, Glyma.11G221100, Glyma.11G221300, Glyma.11G222000, Glyma.11G222100, Glyma.11G223000, Glyma.11G223500, Glyma.11G223700,
Glyma.11G223800, Glyma.11G224900, Glyma.11G225800, Glyma.11G226000, Glyma.11G226300, Glyma.11G226400, Glyma.11G227200, Glyma.11G227300, Glyma.11G227700, Glyma.11G230800, Glyma.11G231400, Glyma.11G231800, Glyma.11G232400, Glyma.11G232900, Glyma.11G233300, Glyma.11G234400, Glyma.11G234900, Glyma.11G235900, Glyma.11G236000, Glyma.11G236200, Glyma.11G236900, Glyma.11G237700, Glyma.11G240100, Glyma.11G240300, Glyma.11G240400,
Glyma.11G240600, Glyma.11G240900, Glyma.11G241400, Glyma.11G241600, Glyma.11G242600, Glyma.11G242700, Glyma.11G243400, Glyma.11G243600, Glyma.11G243700, Glyma.11G243900, Glyma.11G244000, Glyma.11G244400, Glyma.11G244500, Glyma.11G244700, Glyma.11G245200, Glyma.11G245500, Glyma.11G246200, Glyma.11G246500, Glyma.11G246800, Glyma.11G246900, Glyma.11G248200, Glyma.11G248900, Glyma.11G249500, Glyma.11G249700, Glyma.11G250500,
Glyma.11G250600, Glyma.11G251600, Glyma.11G253200, Glyma.11G254000, Glyma.12G000200, Glyma.12G001400, Glyma.12G001800, Glyma.12G002900, Glyma.12G003300, Glyma.12G003600, Glyma.12G005400, Glyma.12G006100, Glyma.12G006600, Glyma.12G006900, Glyma.12G007100, Glyma.12G007300, Glyma.12G009300, Glyma.12G011100, Glyma.12G011400, Glyma.12G011800, Glyma.12G012300, Glyma.12G012700, Glyma.12G012900, Glyma.12G013300, Glyma.12G014000,
Glyma.12G014900, Glyma.12G015700, Glyma.12G016600, Glyma.12G018400, Glyma.12G018500, Glyma.12G018700, Glyma.12G019100, Glyma.12G019400, Glyma.12G019700, Glyma.12G019900, Glyma.12G020500, Glyma.12G021000, Glyma.12G021700, Glyma.12G021800, Glyma.12G023900, Glyma.12G024700, Glyma.12G025900, Glyma.12G026400, Glyma.12G026900, Glyma.12G027200, Glyma.12G027600, Glyma.12G027700, Glyma.12G027900, Glyma.12G028200, Glyma.12G029100,
Glyma.12G031000, Glyma.12G031200, Glyma.12G031300, Glyma.12G031400, Glyma.12G032900, Glyma.12G033000, Glyma.12G033600, Glyma.12G036200, Glyma.12G036300, Glyma.12G036400, Glyma.12G040800, Glyma.12G041000, Glyma.12G043100, Glyma.12G043500, Glyma.12G043600, Glyma.12G043800, Glyma.12G043900, Glyma.12G044000, Glyma.12G044300, Glyma.12G044900, Glyma.12G045200, Glyma.12G045300, Glyma.12G045500, Glyma.12G045700, Glyma.12G045900,
Glyma.12G046300, Glyma.12G046800, Glyma.12G047400, Glyma.12G047700, Glyma.12G048300, Glyma.12G048400, Glyma.12G048700, Glyma.12G049600, Glyma.12G050200, Glyma.12G050500, Glyma.12G050800, Glyma.12G052200, Glyma.12G052300, Glyma.12G052500, Glyma.12G053100, Glyma.12G053400, Glyma.12G053500, Glyma.12G053700, Glyma.12G054100, Glyma.12G054200, Glyma.12G054600, Glyma.12G054800, Glyma.12G055000, Glyma.12G055100, Glyma.12G055300,
Glyma.12G056000, Glyma.12G057100, Glyma.12G057900, Glyma.12G058200, Glyma.12G059000, Glyma.12G060100, Glyma.12G062300, Glyma.12G062700, Glyma.12G062800, Glyma.12G064500, Glyma.12G065000, Glyma.12G065400, Glyma.12G065600, Glyma.12G065900, Glyma.12G067200, Glyma.12G068100, Glyma.12G070200, Glyma.12G070500, Glyma.12G070900, Glyma.12G071100, Glyma.12G072200, Glyma.12G072700, Glyma.12G074300, Glyma.12G074400, Glyma.12G074900,
Glyma.12G075100, Glyma.12G075300, Glyma.12G075600, Glyma.12G075700, Glyma.12G076000, Glyma.12G076400, Glyma.12G076500, Glyma.12G078000, Glyma.12G078500, Glyma.12G079000, Glyma.12G079400, Glyma.12G080000, Glyma.12G080400, Glyma.12G080700, Glyma.12G080800, Glyma.12G081200, Glyma.12G081400, Glyma.12G081800, Glyma.12G081900, Glyma.12G082200, Glyma.12G082400, Glyma.12G083100, Glyma.12G083300, Glyma.12G084000, Glyma.12G084700,
Glyma.12G084800, Glyma.12G085000, Glyma.12G085700, Glyma.12G086000, Glyma.12G086700, Glyma.12G087600, Glyma.12G088400, Glyma.12G089300, Glyma.12G089900, Glyma.12G091200, Glyma.12G091700, Glyma.12G091900, Glyma.12G092200, Glyma.12G092500, Glyma.12G093400, Glyma.12G093600, Glyma.12G093700, Glyma.12G093800, Glyma.12G094300, Glyma.12G094600, Glyma.12G094800, Glyma.12G095700, Glyma.12G095800, Glyma.12G096500, Glyma.12G096600,
Glyma.12G096800, Glyma.12G097200, Glyma.12G098200, Glyma.12G099100, Glyma.12G100300, Glyma.12G100900, Glyma.12G101000, Glyma.12G101600, Glyma.12G102300, Glyma.12G102600, Glyma.12G102700, Glyma.12G102900, Glyma.12G104200, Glyma.12G104900, Glyma.12G106400, Glyma.12G106600, Glyma.12G107100, Glyma.12G107200, Glyma.12G108200, Glyma.12G108500, Glyma.12G109400, Glyma.12G109500, Glyma.12G110700, Glyma.12G112000, Glyma.12G112100,
Glyma.12G113300, Glyma.12G113400, Glyma.12G113900, Glyma.12G114000, Glyma.12G114100, Glyma.12G114200, Glyma.12G115000, Glyma.12G115100, Glyma.12G115600, Glyma.12G116300, Glyma.12G116500, Glyma.12G116900, Glyma.12G118100, Glyma.12G118500, Glyma.12G118600, Glyma.12G119600, Glyma.12G121000, Glyma.12G121500, Glyma.12G121800, Glyma.12G122300, Glyma.12G122600, Glyma.12G126900, Glyma.12G128700, Glyma.12G128800, Glyma.12G129300,
Glyma.12G129500, Glyma.12G130000, Glyma.12G130300, Glyma.12G131100, Glyma.12G132100, Glyma.12G135400, Glyma.12G135600, Glyma.12G135800, Glyma.12G136000, Glyma.12G136900, Glyma.12G137200, Glyma.12G137500, Glyma.12G138100, Glyma.12G138300, Glyma.12G138800, Glyma.12G139100, Glyma.12G139200, Glyma.12G139500, Glyma.12G139600, Glyma.12G141000, Glyma.12G141400, Glyma.12G141700, Glyma.12G142100, Glyma.12G142500, Glyma.12G142600,
Glyma.12G144300, Glyma.12G148500, Glyma.12G149600, Glyma.12G150400, Glyma.12G151100, Glyma.12G151300, Glyma.12G151900, Glyma.12G152100, Glyma.12G152700, Glyma.12G152900, Glyma.12G154200, Glyma.12G155400, Glyma.12G155900, Glyma.12G157500, Glyma.12G158100, Glyma.12G158500, Glyma.12G158900, Glyma.12G159300, Glyma.12G160000, Glyma.12G160800, Glyma.12G161000, Glyma.12G161100, Glyma.12G161300, Glyma.12G161700, Glyma.12G163500,
Glyma.12G163600, Glyma.12G163800, Glyma.12G164300, Glyma.12G164500, Glyma.12G164900, Glyma.12G165100, Glyma.12G165200, Glyma.12G165700, Glyma.12G165900, Glyma.12G166100, Glyma.12G166500, Glyma.12G167100, Glyma.12G167500, Glyma.12G168000, Glyma.12G168400, Glyma.12G169800, Glyma.12G170200, Glyma.12G171300, Glyma.12G171400, Glyma.12G171500, Glyma.12G171900, Glyma.12G172500, Glyma.12G172900, Glyma.12G173500, Glyma.12G174200,
Glyma.12G174300, Glyma.12G174800, Glyma.12G174900, Glyma.12G176000, Glyma.12G176900, Glyma.12G177600, Glyma.12G178400, Glyma.12G179100, Glyma.12G179400, Glyma.12G180300, Glyma.12G181000, Glyma.12G181400, Glyma.12G181900, Glyma.12G182100, Glyma.12G182700, Glyma.12G182800, Glyma.12G183700, Glyma.12G184000, Glyma.12G184100, Glyma.12G185400, Glyma.12G186000, Glyma.12G186700, Glyma.12G188100, Glyma.12G188500, Glyma.12G188700,
Glyma.12G190600, Glyma.12G191800, Glyma.12G192700, Glyma.12G192900, Glyma.12G193300, Glyma.12G193800, Glyma.12G194100, Glyma.12G195300, Glyma.12G195700, Glyma.12G196000, Glyma.12G196500, Glyma.12G197000, Glyma.12G197200, Glyma.12G197500, Glyma.12G198400, Glyma.12G198700, Glyma.12G198800, Glyma.12G201000, Glyma.12G202000, Glyma.12G202200, Glyma.12G202600, Glyma.12G203100, Glyma.12G203500, Glyma.12G204100, Glyma.12G205400,
Glyma.12G205600, Glyma.12G207500, Glyma.12G207600, Glyma.12G208500, Glyma.12G208800, Glyma.12G209600, Glyma.12G209800, Glyma.12G210100, Glyma.12G210600, Glyma.12G210800, Glyma.12G211100, Glyma.12G211200, Glyma.12G211700, Glyma.12G212900, Glyma.12G213200, Glyma.12G213600, Glyma.12G214900, Glyma.12G215000, Glyma.12G215400, Glyma.12G216000, Glyma.12G216200, Glyma.12G216600, Glyma.12G216800, Glyma.12G216900, Glyma.12G217300,
Glyma.12G217600, Glyma.12G217800, Glyma.12G219700, Glyma.12G220600, Glyma.12G221500, Glyma.12G222700, Glyma.12G222900, Glyma.12G223100, Glyma.12G223200, Glyma.12G224100, Glyma.12G224200, Glyma.12G226000, Glyma.12G226100, Glyma.12G226300, Glyma.12G226500, Glyma.12G226600, Glyma.12G227200, Glyma.12G227300, Glyma.12G227700, Glyma.12G227900, Glyma.12G228100, Glyma.12G228300, Glyma.12G228400, Glyma.12G228600, Glyma.12G228700,
Glyma.12G229400, Glyma.12G230000, Glyma.12G230100, Glyma.12G230600, Glyma.12G230700, Glyma.12G230900, Glyma.12G231200, Glyma.12G231300, Glyma.12G231500, Glyma.12G233100, Glyma.12G233300, Glyma.12G233400, Glyma.12G233700, Glyma.12G234200, Glyma.12G234500, Glyma.12G234600, Glyma.12G235000, Glyma.12G235600, Glyma.12G237500, Glyma.12G238000, Glyma.12G238200, Glyma.12G238400, Glyma.12G238500, Glyma.12G239500, Glyma.12G240300,
Glyma.12G240400, Glyma.12G240500, Glyma.12G241000, Glyma.12G241200, Glyma.12G241800, Glyma.12G242300, Glyma.13G000100, Glyma.13G000900, Glyma.13G001400, Glyma.13G002200, Glyma.13G002700, Glyma.13G003100, Glyma.13G004200, Glyma.13G004800, Glyma.13G006400, Glyma.13G006600, Glyma.13G007400, Glyma.13G008000, Glyma.13G008700, Glyma.13G008800, Glyma.13G008900, Glyma.13G009200, Glyma.13G010900, Glyma.13G024500, Glyma.13G025700,
Glyma.13G026900, Glyma.13G027000, Glyma.13G027800, Glyma.13G030400, Glyma.13G030500, Glyma.13G031200, Glyma.13G032200, Glyma.13G032500, Glyma.13G032600, Glyma.13G033000, Glyma.13G033300, Glyma.13G033800, Glyma.13G034200, Glyma.13G034900, Glyma.13G035200, Glyma.13G035400, Glyma.13G035800, Glyma.13G035900, Glyma.13G036100, Glyma.13G037000, Glyma.13G037200, Glyma.13G037300, Glyma.13G037400, Glyma.13G037600, Glyma.13G038500,
Glyma.13G038600, Glyma.13G040900, Glyma.13G041000, Glyma.13G041100, Glyma.13G041300, Glyma.13G041800, Glyma.13G042100, Glyma.13G043900, Glyma.13G044300, Glyma.13G045200, Glyma.13G045300, Glyma.13G045700, Glyma.13G046000, Glyma.13G046600, Glyma.13G046900, Glyma.13G047300, Glyma.13G047500, Glyma.13G047700, Glyma.13G047800, Glyma.13G047900, Glyma.13G048100, Glyma.13G048400, Glyma.13G049200, Glyma.13G051600, Glyma.13G051700,
Glyma.13G052700, Glyma.13G053300, Glyma.13G053500, Glyma.13G054800, Glyma.13G056200, Glyma.13G058000, Glyma.13G058200, Glyma.13G059500, Glyma.13G060500, Glyma.13G060800, Glyma.13G061400, Glyma.13G061700, Glyma.13G061900, Glyma.13G062100, Glyma.13G062500, Glyma.13G063400, Glyma.13G064900, Glyma.13G065600, Glyma.13G066600, Glyma.13G067000, Glyma.13G067700, Glyma.13G067800, Glyma.13G069500, Glyma.13G070100, Glyma.13G070200,
Glyma.13G072100, Glyma.13G072500, Glyma.13G073300, Glyma.13G073500, Glyma.13G073700, Glyma.13G073800, Glyma.13G074800, Glyma.13G075500, Glyma.13G076300, Glyma.13G078000, Glyma.13G078300, Glyma.13G078700, Glyma.13G079700, Glyma.13G079800, Glyma.13G079900, Glyma.13G082500, Glyma.13G083900, Glyma.13G084000, Glyma.13G084100, Glyma.13G085100, Glyma.13G085200, Glyma.13G085500, Glyma.13G085900, Glyma.13G086000, Glyma.13G086400,
Glyma.13G087900, Glyma.13G088100, Glyma.13G088300, Glyma.13G088800, Glyma.13G089900, Glyma.13G092700, Glyma.13G093800, Glyma.13G094300, Glyma.13G094500, Glyma.13G095000, Glyma.13G096100, Glyma.13G097600, Glyma.13G097800, Glyma.13G098500, Glyma.13G100400, Glyma.13G100800, Glyma.13G101100, Glyma.13G101500, Glyma.13G101900, Glyma.13G102600, Glyma.13G102800, Glyma.13G102900, Glyma.13G103400, Glyma.13G103700, Glyma.13G103800,
Glyma.13G105600, Glyma.13G107300, Glyma.13G107400, Glyma.13G107900, Glyma.13G108300, Glyma.13G109000, Glyma.13G109400, Glyma.13G110000, Glyma.13G110100, Glyma.13G110500, Glyma.13G110600, Glyma.13G111100, Glyma.13G111400, Glyma.13G113100, Glyma.13G113200, Glyma.13G113500, Glyma.13G113800, Glyma.13G114000, Glyma.13G114600, Glyma.13G114800, Glyma.13G115700, Glyma.13G115800, Glyma.13G115900, Glyma.13G116500, Glyma.13G116900,
Glyma.13G117200, Glyma.13G118100, Glyma.13G118200, Glyma.13G118900, Glyma.13G119100, Glyma.13G119600, Glyma.13G119700, Glyma.13G120000, Glyma.13G120500, Glyma.13G121600, Glyma.13G121900, Glyma.13G122200, Glyma.13G122300, Glyma.13G122400, Glyma.13G123300, Glyma.13G123400, Glyma.13G124200, Glyma.13G124400, Glyma.13G124500, Glyma.13G125000, Glyma.13G125500, Glyma.13G125700, Glyma.13G125800, Glyma.13G125900, Glyma.13G126700,
Glyma.13G127000, Glyma.13G127300, Glyma.13G128700, Glyma.13G128800, Glyma.13G129300, Glyma.13G130000, Glyma.13G130100, Glyma.13G131900, Glyma.13G132400, Glyma.13G133000, Glyma.13G135300, Glyma.13G135900, Glyma.13G136500, Glyma.13G137200, Glyma.13G137300, Glyma.13G138200, Glyma.13G138400, Glyma.13G138600, Glyma.13G139500, Glyma.13G139600, Glyma.13G139700, Glyma.13G140800, Glyma.13G141300, Glyma.13G141500, Glyma.13G141700,
Glyma.13G142000, Glyma.13G143500, Glyma.13G144000, Glyma.13G144100, Glyma.13G144400, Glyma.13G144800, Glyma.13G146300, Glyma.13G146400, Glyma.13G146500, Glyma.13G147100, Glyma.13G147300, Glyma.13G148200, Glyma.13G148400, Glyma.13G148900, Glyma.13G149500, Glyma.13G150000, Glyma.13G152100, Glyma.13G152300, Glyma.13G152600, Glyma.13G152900, Glyma.13G153000, Glyma.13G153400, Glyma.13G153500, Glyma.13G153800, Glyma.13G153900,
Glyma.13G154400, Glyma.13G154500, Glyma.13G154800, Glyma.13G155400, Glyma.13G155600, Glyma.13G156100, Glyma.13G156400, Glyma.13G157800, Glyma.13G157900, Glyma.13G159000, Glyma.13G159700, Glyma.13G159800, Glyma.13G160000, Glyma.13G160500, Glyma.13G161200, Glyma.13G161600, Glyma.13G162000, Glyma.13G163300, Glyma.13G163800, Glyma.13G163900, Glyma.13G164000, Glyma.13G164100, Glyma.13G164300, Glyma.13G164700, Glyma.13G165200,
Glyma.13G166100, Glyma.13G166500, Glyma.13G166800, Glyma.13G167500, Glyma.13G169200, Glyma.13G169300, Glyma.13G169600, Glyma.13G170500, Glyma.13G171000, Glyma.13G171200, Glyma.13G171600, Glyma.13G171700, Glyma.13G172000, Glyma.13G172300, Glyma.13G172400, Glyma.13G172700, Glyma.13G173900, Glyma.13G174000, Glyma.13G174100, Glyma.13G174500, Glyma.13G174800, Glyma.13G176800, Glyma.13G178200, Glyma.13G178300, Glyma.13G178500,
Glyma.13G179600, Glyma.13G180000, Glyma.13G180700, Glyma.13G180900, Glyma.13G181200, Glyma.13G181500, Glyma.13G181800, Glyma.13G182500, Glyma.13G184300, Glyma.13G184500, Glyma.13G184900, Glyma.13G185200, Glyma.13G185400, Glyma.13G185700, Glyma.13G186000, Glyma.13G186300, Glyma.13G186700, Glyma.13G187000, Glyma.13G187200, Glyma.13G187600, Glyma.13G187900, Glyma.13G189300, Glyma.13G189600, Glyma.13G189800, Glyma.13G190700,
Glyma.13G191800, Glyma.13G191900, Glyma.13G192200, Glyma.13G192300, Glyma.13G194200, Glyma.13G194400, Glyma.13G194700, Glyma.13G195000, Glyma.13G195100, Glyma.13G196300, Glyma.13G196900, Glyma.13G197400, Glyma.13G198800, Glyma.13G199200, Glyma.13G201500, Glyma.13G201700, Glyma.13G202200, Glyma.13G202500, Glyma.13G203900, Glyma.13G204100, Glyma.13G204400, Glyma.13G204600, Glyma.13G204900, Glyma.13G206800, Glyma.13G207000,
Glyma.13G207400, Glyma.13G208900, Glyma.13G209000, Glyma.13G209200, Glyma.13G209400, Glyma.13G210600, Glyma.13G211100, Glyma.13G211500, Glyma.13G211800, Glyma.13G212200, Glyma.13G212500, Glyma.13G212800, Glyma.13G213800, Glyma.13G213900, Glyma.13G214800, Glyma.13G215700, Glyma.13G215800, Glyma.13G216100, Glyma.13G216300, Glyma.13G216400, Glyma.13G217200, Glyma.13G217600, Glyma.13G217900, Glyma.13G218000, Glyma.13G218200,
Glyma.13G219800, Glyma.13G219900, Glyma.13G220900, Glyma.13G221300, Glyma.13G222800, Glyma.13G223300, Glyma.13G223900, Glyma.13G225200, Glyma.13G226300, Glyma.13G226400, Glyma.13G226700, Glyma.13G226900, Glyma.13G227600, Glyma.13G227800, Glyma.13G228000, Glyma.13G228200, Glyma.13G228400, Glyma.13G229200, Glyma.13G230800, Glyma.13G232000, Glyma.13G234300, Glyma.13G234600, Glyma.13G235300, Glyma.13G237400, Glyma.13G237500,
Glyma.13G237900, Glyma.13G238100, Glyma.13G238400, Glyma.13G238800, Glyma.13G239500, Glyma.13G240900, Glyma.13G241500, Glyma.13G241800, Glyma.13G242500, Glyma.13G242700, Glyma.13G244000, Glyma.13G244200, Glyma.13G245600, Glyma.13G246000, Glyma.13G247400, Glyma.13G249500, Glyma.13G249900, Glyma.13G250100, Glyma.13G253100, Glyma.13G253700, Glyma.13G256100, Glyma.13G256300, Glyma.13G256600, Glyma.13G257000, Glyma.13G257100,
Glyma.13G257500, Glyma.13G258100, Glyma.13G258700, Glyma.13G261000, Glyma.13G262200, Glyma.13G262500, Glyma.13G263100, Glyma.13G263200, Glyma.13G263600, Glyma.13G264400, Glyma.13G264700, Glyma.13G264800, Glyma.13G264900, Glyma.13G265000, Glyma.13G266500, Glyma.13G266700, Glyma.13G267000, Glyma.13G267800, Glyma.13G267900, Glyma.13G268600, Glyma.13G268900, Glyma.13G269200, Glyma.13G269500, Glyma.13G269600, Glyma.13G270400,
Glyma.13G270500, Glyma.13G270800, Glyma.13G271400, Glyma.13G271500, Glyma.13G271700, Glyma.13G272500, Glyma.13G272600, Glyma.13G274900, Glyma.13G275000, Glyma.13G275300, Glyma.13G275500, Glyma.13G276500, Glyma.13G277400, Glyma.13G278200, Glyma.13G279400, Glyma.13G279500, Glyma.13G279900, Glyma.13G280900, Glyma.13G281400, Glyma.13G281700, Glyma.13G282000, Glyma.13G282200, Glyma.13G282300, Glyma.13G282400, Glyma.13G282600,
Glyma.13G282700, Glyma.13G284200, Glyma.13G284400, Glyma.13G284500, Glyma.13G285800, Glyma.13G285900, Glyma.13G286000, Glyma.13G286100, Glyma.13G286400, Glyma.13G288200, Glyma.13G288300, Glyma.13G288400, Glyma.13G289300, Glyma.13G290600, Glyma.13G291400, Glyma.13G291700, Glyma.13G292000, Glyma.13G293100, Glyma.13G294800, Glyma.13G295000, Glyma.13G295100, Glyma.13G295500, Glyma.13G296000, Glyma.13G296100, Glyma.13G297100,
Glyma.13G297300, Glyma.13G297500, Glyma.13G298000, Glyma.13G298100, Glyma.13G299100, Glyma.13G299500, Glyma.13G299700, Glyma.13G300100, Glyma.13G300200, Glyma.13G300300, Glyma.13G301300, Glyma.13G302300, Glyma.13G302500, Glyma.13G302700, Glyma.13G303500, Glyma.13G303700, Glyma.13G304200, Glyma.13G304300, Glyma.13G304600, Glyma.13G307400, Glyma.13G307600, Glyma.13G308200, Glyma.13G308300, Glyma.13G308400, Glyma.13G309200,
Glyma.13G310400, Glyma.13G310700, Glyma.13G311000, Glyma.13G311100, Glyma.13G311500, Glyma.13G312300, Glyma.13G312400, Glyma.13G312500, Glyma.13G312600, Glyma.13G314000, Glyma.13G314600, Glyma.13G315100, Glyma.13G315700, Glyma.13G316200, Glyma.13G316500, Glyma.13G317000, Glyma.13G317200, Glyma.13G317300, Glyma.13G317400, Glyma.13G317700, Glyma.13G317900, Glyma.13G318100, Glyma.13G318400, Glyma.13G318700, Glyma.13G318800,
Glyma.13G318900, Glyma.13G319400, Glyma.13G319500, Glyma.13G319700, Glyma.13G319900, Glyma.13G320100, Glyma.13G320200, Glyma.13G320400, Glyma.13G321100, Glyma.13G321200, Glyma.13G321600, Glyma.13G321700, Glyma.13G321900, Glyma.13G322200, Glyma.13G322300, Glyma.13G322700, Glyma.13G323000, Glyma.13G323300, Glyma.13G323500, Glyma.13G323900, Glyma.13G324100, Glyma.13G324700, Glyma.13G325900, Glyma.13G326200, Glyma.13G326800,
Glyma.13G327100, Glyma.13G327700, Glyma.13G328000, Glyma.13G328300, Glyma.13G328500, Glyma.13G329200, Glyma.13G329400, Glyma.13G329500, Glyma.13G330200, Glyma.13G330400, Glyma.13G330500, Glyma.13G330700, Glyma.13G332300, Glyma.13G332600, Glyma.13G332700, Glyma.13G333700, Glyma.13G334700, Glyma.13G334800, Glyma.13G336200, Glyma.13G336400, Glyma.13G336700, Glyma.13G336900, Glyma.13G337200, Glyma.13G337500, Glyma.13G337600
